AGORA2 Bacteroides fragilis ERR2221268: Fructose and mannose metabolism
Organism: Bacteroides fragilis ERR2221268
13 reactions and 18 genes.

- D-Fructose 1-phosphate ⇌ Dihydroxyacetone phosphate + D-Glyceraldehyde in the cytosol. D-Fructose 1-Phosphate D-Glyceraldehyde-3-Phosphate-Lyase (EC 4.1.2.13), encoded by ERR2221268.contigs.RAST.CDS.4126.
- L-Fuculose 1-phosphate ⇌ Dihydroxyacetone phosphate + (S)-lactaldehyde in the cytosol. L-fuculose 1-phosphate aldolase (EC 4.1.2.17), encoded by ERR2221268.contigs.RAST.CDS.3273.
- L-fucose ⇌ L-fuculose in the cytosol. L-fucose isomerase (EC 5.3.1.25), encoded by ERR2221268.contigs.RAST.CDS.3271.
- ATP + L-fuculose → ADP + L-Fuculose 1-phosphate + proton in the cytosol. L-fuculokinase (EC 2.7.1.51), encoded by ERR2221268.contigs.RAST.CDS.3274.
- ATP + D-Mannose → ADP + proton + D-Mannose 6-phosphate in the cytosol. Hexokinase (D-Mannose:ATP) (EC 2.7.1.1, 2.7.1.7), no gene assigned.
- D-Mannose 6-phosphate ⇌ D-Fructose 6-phosphate in the cytosol. Mannose-6-Phosphate Isomerase (EC 5.3.1.8), encoded by ERR2221268.contigs.RAST.CDS.2319.
- D-Mannose 1-phosphate ⇌ D-Mannose 6-phosphate in the cytosol. Phosphomannomutase (EC 5.4.2.8), encoded by ERR2221268.contigs.RAST.CDS.4723.
- GDP + proton + D-Mannose 1-phosphate → GDP-alpha-D-mannose(2-) + hydrogenphosphate in the cytosol. Mannose-1-Phosphate Guanylyltransferase (GDP) (EC 2.7.7.22), encoded by ERR2221268.contigs.RAST.CDS.655 or ERR2221268.contigs.RAST.CDS.2020.
- GDP-alpha-D-mannose(2-) → GDP-4-dehydro-6-deoxy-alpha-D-mannose(2-) + Water in the cytosol. GDP-D-Mannose Dehydratase (EC 4.2.1.47), encoded by ERR2221268.contigs.RAST.CDS.1860.
- GDP-4-dehydro-6-deoxy-alpha-D-mannose(2-) + proton + Nicotinamide adenine dinucleotide phosphate - reduced → GDP-L-fucose(2-) + Nicotinamide adenine dinucleotide phosphate in the cytosol. GDP-L-Fucose Synthase (EC 1.1.1.271), encoded by ERR2221268.contigs.RAST.CDS.1861.
- Water + mannotriose (beta-1,4) ⇌ D-Galactose + Melibiose in the cytosol. Alpha-galactosidase (EC 3.2.1.22), encoded by ERR2221268.contigs.RAST.CDS.3289 or ERR2221268.contigs.RAST.CDS.3296 or ERR2221268.contigs.RAST.CDS.4911 or ERR2221268.contigs.RAST.CDS.4224 or ERR2221268.contigs.RAST.CDS.1553.
- D-glucose ⇌ D-Fructose in the cytosol. xylose isomerase (EC 5.3.1.5), encoded by ERR2221268.contigs.RAST.CDS.2766.
- ATP + D-Fructose → ADP + D-Fructose 6-phosphate + proton in the cytosol. Hexokinase (D-Fructose:ATP) (EC 2.7.1.1, 2.7.1.4), encoded by ERR2221268.contigs.RAST.CDS.3192 or ERR2221268.contigs.RAST.CDS.4166.

Genes: ERR2221268.contigs.RAST.CDS.4126, ERR2221268.contigs.RAST.CDS.3271, ERR2221268.contigs.RAST.CDS.3274, ERR2221268.contigs.RAST.CDS.3273, ERR2221268.contigs.RAST.CDS.1861, ERR2221268.contigs.RAST.CDS.1860, ERR2221268.contigs.RAST.CDS.3192, ERR2221268.contigs.RAST.CDS.4166, ERR2221268.contigs.RAST.CDS.655, ERR2221268.contigs.RAST.CDS.2020, ERR2221268.contigs.RAST.CDS.2319, ERR2221268.contigs.RAST.CDS.3289, ERR2221268.contigs.RAST.CDS.3296, ERR2221268.contigs.RAST.CDS.4911, ERR2221268.contigs.RAST.CDS.4224, ERR2221268.contigs.RAST.CDS.1553, ERR2221268.contigs.RAST.CDS.4723, ERR2221268.contigs.RAST.CDS.2766